Organism: Rahnella contaminans. Proteins placed by automatic annotation (unreviewed entries).

Sub-pathway: (R)-pantoate from 3-methyl-2-oxobutanoate
Step 1 of 2: 3-methyl-2-oxobutanoate hydroxymethyltransferase (EC 2.1.2.11). Genes: panB (GW579_10935, A0A6M2B2Y4)
  (6R)-5,10-methylene-5,6,7,8-tetrahydrofolate + 3-methyl-2-oxobutanoate + H2O = 2-dehydropantoate + (6S)-5,6,7,8-tetrahydrofolate [RHEA:11824]
Step 2 of 2: 2-dehydropantoate 2-reductase (EC 1.1.1.169). Genes: panE (GW579_12200, A0A6M2B4A8), panE (GW579_15515, A0A6M2B575)
  (R)-pantoate + NADP(+) = 2-dehydropantoate + NADPH + H(+) [RHEA:16233]

Sub-pathway: beta-alanine from L-aspartate
Step 1 of 1: aspartate 1-decarboxylase (EC 4.1.1.11). Genes: panD (GW579_10925, A0A6M2B533)
  L-aspartate + H(+) = beta-alanine + CO2 [RHEA:19497]

Sub-pathway: (R)-pantothenate from (R)-pantoate and beta-alanine
Step 1 of 1: pantoate--beta-alanine ligase (AMP-forming) (EC 6.3.2.1). Genes: panC (GW579_10930, A0A6M2B3E3)
  (R)-pantoate + beta-alanine + ATP = (R)-pantothenate + AMP + diphosphate + H(+) [RHEA:10912]

Pathway: (R)-pantothenate biosynthesis (cofactor biosynthesis) in Rahnella contaminans.
